Pyridoxine 5'-phosphate biosynthesis in Klebsiella pneumoniae subsp. pneumoniae HS11286

Class: Cofactor biosynthesis. Proteins placed by automatic annotation (unreviewed entries).

Sub-pathway: pyridoxine 5'-phosphate from D-erythrose 4-phosphate
Step 1 of 5: erythrose-4-phosphate dehydrogenase (EC 1.2.1.72). Genes: epd (KPHS_44220, A0A0H3GSZ3)
  D-erythrose 4-phosphate + NAD(+) + H2O = 4-phospho-D-erythronate + NADH + 2 H(+) [RHEA:12056]
Step 2 of 5: 4-phosphoerythronate dehydrogenase (EC 1.1.1.290). Genes: pdxB (KPHS_37790, A0A0H3GVT0)
  4-phospho-D-erythronate + NAD(+) = (R)-3-hydroxy-2-oxo-4-phosphooxybutanoate + NADH + H(+) [RHEA:18829]
Step 3 of 5: phosphoserine transaminase (EC 2.6.1.52). Genes: serC (KPHS_18150, A0A0H3GMA6)
  4-(phosphooxy)-L-threonine + 2-oxoglutarate = (R)-3-hydroxy-2-oxo-4-phosphooxybutanoate + L-glutamate [RHEA:16573]
  O-phospho-L-serine + 2-oxoglutarate = 3-phosphooxypyruvate + L-glutamate [RHEA:14329]
Step 4 of 5: 4-hydroxythreonine-4-phosphate dehydrogenase (EC 1.1.1.262). Genes: pdxA (KPHS_07610, A0A0H3GRK2)
  4-(phosphooxy)-L-threonine + NAD(+) = 3-amino-2-oxopropyl phosphate + CO2 + NADH [RHEA:32275]
Step 5 of 5: pyridoxine 5'-phosphate synthase (EC 2.6.99.2). Genes: pdxJ (KPHS_39600, A0A0H3GTT4)
  3-amino-2-oxopropyl phosphate + 1-deoxy-D-xylulose 5-phosphate = pyridoxine 5'-phosphate + phosphate + 2 H2O + H(+) [RHEA:15265]
